A KEGG organism pathway
Organism: Phyllostomus discolor (pale spear-nosed bat) (Eukaryotes > Animals > Mammals > Chiroptera)
Derived from the reference map by orthology, which does not show that the pathway is active here.

## Interactions and regulation (reference wiring, genes placed by orthology)
* CLTA/CLTB/CLTC binds AP2A2 group (AP2A2, AP2A1, AP2B1, AP2M1, AP2S1).
* RAB3A binds RIMS1.
* STXBP1 binds STX1A group (STX1A, STX2, STX1B, STX3).
* STX1A group binds SNAP25.
* VAMP2 binds STX1A group.
* Calcium cation binds SYT1.
* STX1A group binds VAMP2.

## Genes
* DNM1 (114494810): dynamin-1 isoform X1 [K01528; EC 3.6.5.5]
* DNM3 (114511987): dynamin-3 isoform X1 [K01528; EC 3.6.5.5]
* ATP6V1H (114501370): V-type H+-transporting ATPase subunit H [K02144]
* ATP6V1A (114489695): V-type proton ATPase catalytic subunit A [K02145; EC 7.1.2.2]
* ATP6V0D1 (114488155): V-type H+-transporting ATPase subunit d [K02146]
* ATP6V0D2 (114502034): V-type H+-transporting ATPase subunit d [K02146]
* ATP6V1B1 (114500672): V-type proton ATPase subunit B, kidney isoform isoform X1 [K02147]
* ATP6V1B2 (114502755): V-type proton ATPase subunit B, brain isoform [K02147]
* ATP6V1C2 (114499941): V-type H+-transporting ATPase subunit C [K02148]
* ATP6V1C1 (114514646): V-type H+-transporting ATPase subunit C [K02148]
* ATP6V1D (114492275): V-type H+-transporting ATPase subunit D [K02149]
* ATP6V1E2 (114500463): V-type H+-transporting ATPase subunit E [K02150]
* ATP6V1E1 (114508618): V-type H+-transporting ATPase subunit E [K02150]
* ATP6V1F (114507733): V-type H+-transporting ATPase subunit F [K02151]
* ATP6V1G2 (114494461): V-type H+-transporting ATPase subunit G [K02152]
* ATP6V1G1 (114498414): V-type H+-transporting ATPase subunit G [K02152]
* ATP6V1G3 (114512461): V-type H+-transporting ATPase subunit G [K02152]
* ATP6V0E2 (114507863): V-type H+-transporting ATPase subunit e [K02153]
* ATP6V0E1 (114509817): V-type H+-transporting ATPase subunit e [K02153]
* 118497701: V-type H+-transporting ATPase subunit e [K02153]
* TCIRG1 (114500805): V-type proton ATPase 116 kDa subunit a3 [K02154]
* ATP6V0A1 (114502489): V-type proton ATPase 116 kDa subunit a1 isoform X5 [K02154]
* ATP6V0A4 (114508161): LOW QUALITY PROTEIN: V-type proton ATPase 116 kDa subunit a [K02154]
* ATP6V0A2 (114509643): V-type proton ATPase 116 kDa subunit a2 [K02154]
* ATP6V0C (114495593): V-type H+-transporting ATPase 16kDa proteolipid subunit [K02155]
* ATP6V0B (114496459): V-type H+-transporting ATPase 21kDa proteolipid subunit [K03661]
* CACNA1A (114502598): voltage-dependent P/Q-type calcium channel subunit alpha-1A isoform X1 [K04344]
* STX1A (114504323): syntaxin 1A [K04560]
* CLTA (114494710): clathrin light chain A isoform X1 [K04644]
* CLTB (114509532): clathrin light chain B isoform X2 [K04645]
* CLTC (114504142): clathrin heavy chain 1 isoform X2 [K04646]
* CACNA1B (114494895): voltage-dependent N-type calcium channel subunit alpha-1B isoform X10 [K04849]
* SLC6A1 (114502113): solute carrier family 6 (neurotransmitter transporter, GABA) member 1 [K05034]
* SLC6A2 (114488223): solute carrier family 6 (neurotransmitter transporter, noradrenalin) member 2 [K05035]
* SLC6A3 (114505082): solute carrier family 6 (neurotransmitter transporter, dopamine) member 3 [K05036]
* 114497054: solute carrier family 6 (neurotransmitter transporter, serotonin) member 4 [K05037]
* SLC6A4 (114504273): solute carrier family 6 (neurotransmitter transporter, serotonin) member 4 [K05037]
* SLC6A9 (114496540): solute carrier family 6 (neurotransmitter transporter, glycine) member 5/9 [K05038]
* SLC6A5 (114500104): solute carrier family 6 (neurotransmitter transporter, glycine) member 5/9 [K05038]
* SLC6A7 (114509770): solute carrier family 6 (neurotransmitter transporter, L-proline) member 7 [K05040]
* SLC6A11 (114502080): solute carrier family 6 (neurotransmitter transporter, GABA) member 11 [K05044]
* SLC6A12 (114513747): solute carrier family 6 (neurotransmitter transporter, betaine/GABA) member 12 [K05045]
* SLC6A13 (114513108): solute carrier family 6 (neurotransmitter transporter, GABA) member 13 [K05046]
* SLC1A1 (114504364): solute carrier family 1 (neuronal/epithelial high affinity glutamate transporter), member 1 [K05612]
* SLC1A2 (114499497): solute carrier family 1 (glial high affinity glutamate transporter), member 2 [K05613]
* SLC1A3 (114505445): excitatory amino acid transporter 1 isoform X1 [K05614]
* SLC1A6 (114503929): solute carrier family 1 (high affinity glutamate/aspartate transporter), member 6 [K05617]
* SLC1A7 (114497855): solute carrier family 1 (glutamate transporter), member 7 [K05618]
* NSF (114502643): LOW QUALITY PROTEIN: vesicle-fusing ATPase [K06027; EC 3.6.4.6]
* RAB3A (114502568): ras-related protein Rab-3A [K07882]
* SLC18A2 (114497436): MFS transporter, DHA1 family, solute carrier family 18 (vesicular amine transporter), member A1/2 [K08155]
* SLC18A1 (114503941): MFS transporter, DHA1 family, solute carrier family 18 (vesicular amine transporter), member A1/2 [K08155]
* STX2 (114489731): syntaxin-2 isoform X1 [K08486]
* STX1B (114496635): syntaxin-1B [K08486]
* STX3 (114499605): syntaxin-3 isoform X3 [K08486]
* AP2A2 (114499329): AP-2 complex subunit alpha-2 isoform X1 [K11824]
* AP2A1 (114510861): AP-2 complex subunit alpha-1 isoform X1 [K11824]
* AP2B1 (114502875): AP-2 complex subunit beta isoform X1 [K11825]
* AP2M1 (114490318): AP-2 complex subunit mu [K11826]
* AP2S1 (114510997): AP-2 complex subunit sigma [K11827]
* SLC17A6 (114500701): MFS transporter, ACS family, solute carrier family 17 (sodium-dependent inorganic phosphate cotransporter), member 6/7/8 [K12302]
* SLC17A7 (114511171): MFS transporter, ACS family, solute carrier family 17 (sodium-dependent inorganic phosphate cotransporter), member 6/7/8 [K12302]
* SLC17A8 (114513476): MFS transporter, ACS family, solute carrier family 17 (sodium-dependent inorganic phosphate cotransporter), member 6/7/8 [K12302]
* VAMP2 (114515020): vesicle-associated membrane protein 2 [K13504]
* SLC18A3 (114497841): MFS transporter, DHA1 family, solute carrier family 18 (vesicular acetylcholine transporter), member A3 [K14636]
* SLC32A1 (114507032): solute carrier family 32 (vesicular inhibitory amino acid transporter) [K15015]
* SYT1 (114513307): synaptotagmin-1 [K15290]
* RIMS1 (114493825): regulating synaptic membrane exocytosis protein 1 [K15291]
* STXBP1 (114507165): syntaxin-binding protein 1 isoform X1 [K15292]
* UNC13C (114492471): protein unc-13 A/B/C [K15293]
* UNC13A (114502702): protein unc-13 A/B/C [K15293]
* UNC13B (114511938): protein unc-13 A/B/C [K15293]
* CPLX1 (114489961): complexin-1/2 [K15294]
* CPLX2 (114509878): complexin-1/2 [K15294]
* CPLX3 (114493231): complexin-3/4 [K15295]
* CPLX4 (114507065): complexin-3/4 [K15295]
* NAPA (114510941): alpha-soluble NSF attachment protein [K15296]
* SNAP25 (114506310): synaptosomal-associated protein 25 [K18211]
* DNM2 (114502895): dynamin-2 isoform X1 [K23484; EC 3.6.5.5]

This pathway is Synaptic vesicle cycle - Phyllostomus discolor (pale spear-nosed bat).
KEGG pathway pdic04721
Class: Organismal Systems > Nervous system
